1,6-anhydro-N-acetylmuramate degradation in Sphingobacterium haloxyli

Class: Amino-sugar metabolism. Proteins placed by automatic annotation (unreviewed entries).

Member: anhydro-N-acetylmuramic acid kinase (EC 2.7.1.170). Genes: anmK (C5745_14920, A0A2S9J118)
  1,6-anhydro-N-acetyl-beta-muramate + ATP + H2O = N-acetyl-D-muramate 6-phosphate + ADP + H(+) [RHEA:24952]
